Organism: Leptotrichia buccalis C-1013-b DSM 1135, genome GCF_000023905.1 (Fusobacteriota); 3 of 4 orthologous groups of one pathway present.

- SerA, Phosphoglycerate dehydrogenase (COG0111; EC 1.1.1.95): LEBU_RS05200 (WP_015769289.1, 530 aa)
- SerB, Phosphoserine phosphatase (COG0560; EC 3.1.3.3): LEBU_RS04035 (WP_015769057.1, 242 aa), LEBU_RS08270 (WP_015769887.1, 225 aa)
- GlyA, Glycine/serine hydroxymethyltransferase (COG0112; EC 2.1.2.1): LEBU_RS06790 (WP_015769601.1, 414 aa)
Not found in this genome: SerC (COG1932)

Pathway or system: Serine biosynthesis.
